DNA replication in Candidatus Microsaccharimonas sossegonensis

Class: Genetic information processing. Proteins placed by automatic annotation (unreviewed entries).

Member: ribonucleoside-diphosphate reductase (EC 1.17.4.1). Genes: EOT05_01470 (A0A4Q0AGX4), EOT05_01475 (A0A4Q0AGX9)
  a 2'-deoxyribonucleoside 5'-diphosphate + [thioredoxin]-disulfide + H2O = a ribonucleoside 5'-diphosphate + [thioredoxin]-dithiol [RHEA:23252]
